Selenocompound metabolism - Edaphobacter albus
KEGG pathway edg00450
Organism: Edaphobacter albus (Prokaryotes > Bacteria > Acidobacteriota > Edaphobacter)
Projected from a reference pathway through KEGG orthologs, so not all of it need apply to this organism.
Class: Metabolism > Metabolism of other amino acids

Reactions
Selenate => Adenylyl selenate. ATP + Selenate <=> Diphosphate + Adenylyl selenate (R04929, EC 2.7.7.4). Catalysed by sulfate adenylyltransferase subunit 1: cysN (H7846_04760); sulfate adenylyltransferase subunit 2: cysD (H7846_04755).
Se-Methyl-L-selenocysteine => Methaneselenol. Se-Methyl-L-selenocysteine + H2O <=> Pyruvate + Ammonia + Methaneselenol (R09366, EC 4.4.1.1). Catalysed by cystathionine gamma-lyase: H7846_14375.
Selenohomocysteine => L-Selenomethionine. Selenohomocysteine + 5-Methyltetrahydropteroyltri-L-glutamate <=> L-Selenomethionine + Tetrahydropteroyltri-L-glutamate (R09365, EC 2.1.1.13, 2.1.1.14). Catalysed by 5-methyltetrahydrofolate--homocysteine methyltransferase: metH (H7846_09885); 5-methyltetrahydropteroyltriglutamate--homocysteine methyltransferase: metE (H7846_12040); methionine synthase / methylenetetrahydrofolate reductase (NADH): H7846_13885.
L-Selenomethionine => Methaneselenol. L-Selenomethionine + H2O <=> Methaneselenol + Ammonia + 2-Oxobutanoate (R04770, EC 4.4.1.1). Catalysed by cystathionine gamma-lyase: H7846_14375.
L-Selenomethionine => Selenomethionyl-tRNA(Met). ATP + L-Selenomethionine + tRNA(Met) <=> AMP + Diphosphate + Selenomethionyl-tRNA(Met) (R04773, EC 6.1.1.10). Catalysed by methionyl-tRNA synthetase: metG (H7846_07620).
Selenite => Hydrogen selenide. Hydrogen selenide + 3 NADP+ + 3 H2O <=> Selenite + 3 NADPH + 5 H+ (R03596, EC 1.8.1.9). Catalysed by thioredoxin reductase (NADPH): trxB (H7846_03015), H7846_12865.
Methylselenic acid => Methaneselenol. 2 NADPH + 2 H+ + Methylselenic acid <=> 2 NADP+ + 2 H2O + Methaneselenol (R09372, EC 1.8.1.9). Catalysed by thioredoxin reductase (NADPH): trxB, H7846_12865.
